L-cysteine biosynthesis in Terribacillus halophilus

Class: Amino-acid biosynthesis. Proteins placed by automatic annotation (unreviewed entries).

Sub-pathway: L-cysteine from L-serine
Step 1 of 2: serine O-acetyltransferase (EC 2.3.1.30). Genes: SAMN05421663_11484 (A0A1G6W120)
  L-serine + acetyl-CoA = O-acetyl-L-serine + CoA [RHEA:24560]
Step 2 of 2: cysteine synthase (EC 2.5.1.47). Genes: SAMN05421663_11759 (A0A1G6WQN8)
  O-acetyl-L-serine + hydrogen sulfide = L-cysteine + acetate [RHEA:14829]
